Thymidylate biosynthesis in Azospirillum brasilense Sp 7

Genome GCF_001315015.1 (Alphaproteobacteria); 4 of 7 orthologous groups present.

- Dcd, dCTP deaminase (COG0717; EC 3.5.4.13): AMK58_RS16710 (WP_035676313.1, 194 aa)
  dCTP + H2O + H(+) = dUTP + NH4(+)
- Dut, dUTP pyrophosphatase (dUTPase) (COG0756; EC 3.6.1.23): AMK58_RS01090 (WP_035669931.1, 164 aa)
  dUTP + H2O = dUMP + diphosphate + H(+)
- ThyX, Thymidylate synthase, FAD-dependent (COG1351; EC 2.1.1.148): AMK58_RS05435 (WP_035672654.1, 312 aa)
  dUMP + (6R)-5,10-methylene-5,6,7,8-tetrahydrofolate + NADPH + H(+) = dTMP + (6S)-5,6,7,8-tetrahydrofolate + NADP(+)
- Tmk, Thymidylate kinase (COG0125; EC 2.7.4.9): AMK58_RS07790 (WP_035673836.1, 210 aa)
  dTMP + ATP = dTDP + ADP
Not found in this genome: NrdD (COG1328), Dut2 (COG4508), ThyA (COG0207)
